Tetrahydrofolylpolyglutamate biosynthesis in Colletotrichum musicola

Class: Cofactor biosynthesis. Proteins placed by automatic annotation (unreviewed entries).

Member: tetrahydrofolate synthase (EC 6.3.2.17). Genes: CMUS01_11414 (A0A8H6JXQ4), CMUS01_11415 (A0A8H6JYE7)
  (6S)-5,6,7,8-tetrahydrofolyl-(gamma-L-Glu)(n) + L-glutamate + ATP = (6S)-5,6,7,8-tetrahydrofolyl-(gamma-L-Glu)(n+1) + ADP + phosphate + H(+) [RHEA:10580]
Other members. Genes: CMUS01_01462 (A0A8H6U7Y8)
